Pathway: Ether lipid metabolism - Rhopilema esculentum
KEGG pathway res00565
Organism: Rhopilema esculentum (Eukaryotes > Animals > other Eumetazoa > Cnidarians)
Projected from a reference pathway through KEGG orthologs, so not all of it need apply to this organism.
Only part of this genome's gene assignments is listed here.
Class: Metabolism > Lipid metabolism

## Reactions
1-(1-Alkenyl)-sn-glycero-3-phosphocholine => sn-Glycero-3-phosphocholine. 1-(1-Alkenyl)-sn-glycero-3-phosphocholine + H2O <=> Aldehyde + sn-Glycero-3-phosphocholine (R02745, EC 3.3.2.2). Catalysed by alkenylglycerophosphocholine hydrolase: 135695614.
sn-Glycero-3-phosphoethanolamine => 1-(1-Alkenyl)-sn-glycero-3-phosphoethanolamine. 1-(1-Alkenyl)-sn-glycero-3-phosphoethanolamine + H2O <=> Aldehyde + sn-Glycero-3-phosphoethanolamine (R03415, EC 3.3.2.2). Catalysed by alkenylglycerophosphocholine hydrolase: 135695614.
O-1-Alk-1-enyl-2-acyl-sn-glycero-3-phosphoethanolamine => 1-(1-Alkenyl)-sn-glycero-3-phosphoethanolamine. O-1-Alk-1-enyl-2-acyl-sn-glycero-3-phosphoethanolamine + H2O <=> 1-(1-Alkenyl)-sn-glycero-3-phosphoethanolamine + Carboxylate (R07379, EC 3.1.1.4). Catalysed by secretory phospholipase A2: 135681022, 135684208, 135684221, 135688785, 135689109, 135690794; calcium-independent phospholipase A2: 135692311.
1-(1-Alkenyl)-sn-glycero-3-phosphoethanolamine => 1-(1-Alkenyl)-sn-glycero-3-phosphate. 1-(1-Alkenyl)-sn-glycero-3-phosphoethanolamine + H2O <=> 1-(1-Alkenyl)-sn-glycero-3-phosphate + Ethanolamine (R07388, EC 3.1.4.39). Catalysed by lysophospholipase D: 135696283.
O-1-Alk-1-enyl-2-acyl-sn-glycero-3-phosphoethanolamine <=> 1-Alkenyl-2-acylglycerol. O-1-Alk-1-enyl-2-acyl-sn-glycero-3-phosphoethanolamine + CMP <=> 1-Alkenyl-2-acylglycerol + CDP-ethanolamine (R07384, EC 2.7.8.1). Catalysed by ethanolaminephosphotransferase: 135689098; choline/ethanolamine phosphotransferase: 135685994, 135685995, 135686583.
O-1-Alk-1-enyl-2-acyl-sn-glycero-3-phosphoethanolamine => 2-Acyl-1-(1-alkenyl)-sn-glycero-3-phosphate. O-1-Alk-1-enyl-2-acyl-sn-glycero-3-phosphoethanolamine + H2O <=> 2-Acyl-1-(1-alkenyl)-sn-glycero-3-phosphate + Ethanolamine (R07385, EC 3.1.4.4). Catalysed by phospholipase D1/2: 135693364; phospholipase D3/4: 135694950.
1-Alkyl-2-acetyl-sn-glycerol => 2-Acetyl-1-alkyl-sn-glycero-3-phosphocholine. CDP-choline + 1-Alkyl-2-acetyl-sn-glycerol <=> CMP + 2-Acetyl-1-alkyl-sn-glycero-3-phosphocholine (R04321, EC 2.7.8.2). Catalysed by diacylglycerol cholinephosphotransferase: 135686585, 135689605; choline/ethanolamine phosphotransferase: 135685994, 135685995, 135686583.
2-Acetyl-1-alkyl-sn-glycero-3-phosphocholine => 1-Organyl-2-lyso-sn-glycero-3-phosphocholine. 2-Acetyl-1-alkyl-sn-glycero-3-phosphocholine + H2O <=> 1-Organyl-2-lyso-sn-glycero-3-phosphocholine + Acetate (R04452, EC 3.1.1.47). Catalysed by platelet-activating factor acetylhydrolase: 135689521; platelet-activating factor acetylhydrolase IB subunit alpha: 135683153; platelet-activating factor acetylhydrolase IB subunit beta/gamma: 135684960, 135695523.
1-Organyl-2-lyso-sn-glycero-3-phosphocholine => 2-Acetyl-1-alkyl-sn-glycero-3-phosphocholine. Acetyl-CoA + 1-Organyl-2-lyso-sn-glycero-3-phosphocholine <=> CoA + 2-Acetyl-1-alkyl-sn-glycero-3-phosphocholine (R03437, EC 2.3.1.67). Catalysed by lysophosphatidylcholine acyltransferase / lyso-PAF acetyltransferase: 135690505.
1-Organyl-2-lyso-sn-glycero-3-phosphocholine => 1-Radyl-2-acyl-sn-glycero-3-phosphocholine. Acyl-CoA + 1-Organyl-2-lyso-sn-glycero-3-phosphocholine <=> CoA + 1-Radyl-2-acyl-sn-glycero-3-phosphocholine (R03438, EC 2.3.1.23). Catalysed by lysophosphatidylcholine acyltransferase / lyso-PAF acetyltransferase: 135690505.
1-Radyl-2-acyl-sn-glycero-3-phosphocholine => 1-Organyl-2-lyso-sn-glycero-3-phosphocholine. 1-Radyl-2-acyl-sn-glycero-3-phosphocholine + H2O <=> 1-Organyl-2-lyso-sn-glycero-3-phosphocholine + Carboxylate (R07387, EC 3.1.1.4). Catalysed by secretory phospholipase A2: 135681022, 135684208, 135684221, 135688785, 135689109, 135690794; calcium-independent phospholipase A2: 135692311.
2-Acyl-1-alkyl-sn-glycero-3-phosphate => 1-Alkyl-2-acylglycerol. 2-Acyl-1-alkyl-sn-glycero-3-phosphate + H2O <=> 1-Alkyl-2-acylglycerol + Orthophosphate (R04162, EC 3.1.3.4). Catalysed by phospholipid phosphatase: 135694704.
1-Alkyl-2-acylglycerol => 1-Alkyl-2-acylglycerophosphoethanolamine. CDP-ethanolamine + 1-Alkyl-2-acylglycerol <=> CMP + 1-Alkyl-2-acylglycerophosphoethanolamine (R06364, EC 2.7.8.1). Catalysed by ethanolaminephosphotransferase: 135689098; choline/ethanolamine phosphotransferase: 135685994, 135685995, 135686583.
1-Alkyl-2-acylglycerophosphoethanolamine => O-1-Alk-1-enyl-2-acyl-sn-glycero-3-phosphoethanolamine. 1-Alkyl-2-acylglycerophosphoethanolamine + 2 Ferrocytochrome b5 + Oxygen + 2 H+ <=> O-1-Alk-1-enyl-2-acyl-sn-glycero-3-phosphoethanolamine + 2 Ferricytochrome b5 + 2 H2O (R04571, EC 1.14.19.77). Catalysed by plasmanylethanolamine desaturase: 135690858.
1-Alkyl-2-acylglycerol => 1-Radyl-2-acyl-sn-glycero-3-phosphocholine. 1-Alkyl-2-acylglycerol + CDP-choline <=> 1-Radyl-2-acyl-sn-glycero-3-phosphocholine + CMP (R07389, EC 2.7.8.2). Catalysed by diacylglycerol cholinephosphotransferase: 135686585, 135689605; choline/ethanolamine phosphotransferase: 135685994, 135685995, 135686583.
Galactosyl-1-alkyl-2-acylglycerol => Seminolipid. 3'-Phosphoadenylyl sulfate + Galactosyl-1-alkyl-2-acylglycerol <=> Adenosine 3',5'-bisphosphate + Seminolipid (R10805, EC 2.8.2.11). Catalysed by galactosylceramide sulfotransferase: 135688536, 135692732.
Acylglycerone phosphate => O-Alkylglycerone phosphate. Acylglycerone phosphate + Long-chain alcohol <=> O-Alkylglycerone phosphate + Long-chain acid anion (R04311, EC 2.5.1.26). Catalysed by alkyldihydroxyacetonephosphate synthase: 135681082.
